A KEGG organism pathway
Organism: Rhizobium tropici (Prokaryotes > Bacteria > Alphaproteobacteria > Rhizobium)
Derived from the reference map by orthology, which does not show that the pathway is active here.

## Genes
  RTCIAT899_PB00400: putative DNA helicase, ATP-dependent, Ku type [K10979]
  RTCIAT899_PC09415: putative DNA repair protein [K10979]
  RTCIAT899_PC09425: putative DNA repair protein [K10979]
  RTCIAT899_PB00395: putative ATP-dependent DNA ligase protein [K01971; EC 6.5.1.1]
  RTCIAT899_PC04135: DNA primase small subunit-like protein [K01971; EC 6.5.1.1]
  RTCIAT899_PC09420: DNA ligase D [K01971; EC 6.5.1.1]

The pathway described above: Non-homologous end-joining - Rhizobium tropici
KEGG pathway rtr03450
Class: Genetic Information Processing > Replication and repair
